One subsystem of EMBL GEMs Mycobacterium lacus DSM 44577, a genome-scale metabolic model of Mycobacterium lacus DSM 44577: 78 reactions and 21 genes.
The model file names no subsystems; reactions are grouped by the subsystem or pathway that their identifiers have in BiGG, VMH, KEGG or MetaCyc, so a group may be only a fragment of its pathway.

1. Diacylglycerol kinase (n-C18:0)
   1,2-Diacyl-sn-glycerol (dioctadecanoyl, n-C18:0) + ATP → ADP + H+ + 1,2-dioctadecanoyl-sn-glycerol 3-phosphate  (cytosol)

2. CDP-diacylglycerol synthetase (n-C18:0), EC 2.7.7.41
   CTP + H+ + 1,2-dioctadecanoyl-sn-glycerol 3-phosphate → CDP-1,2-dioctadecanoylglycerol + Diphosphate  (cytosol)
   Genes: WP_085158521.1

3. Phosphatidylserine syntase (n-C18:0), EC 2.7.8.8
   CDP-1,2-dioctadecanoylglycerol + L-Serine → CMP + H+ + Phosphatidylserine (dioctadecanoyl, n-C18:0)  (cytosol)
   Genes: WP_085157920.1

4. Phosphatidylserine decarboxylase (n-C18:0), EC 4.1.1.65
   H+ + Phosphatidylserine (dioctadecanoyl, n-C18:0) → CO2 + Phosphatidylethanolamine (dioctadecanoyl, n-C18:0)  (cytosol)
   Genes: WP_085157922.1

5. Glycerophosphodiester phosphodiesterase (Glycerophosphoglycerol), EC 3.1.4.46
   Glycerophosphoglycerol + H2O → Glycerol + Glycerol 3-phosphate + H+  (cytosol)
   Genes: WP_085159247.1

6. Glycerol-3-phosphate acyltransferase (C12:0), EC 2.3.1.15
   Dodecanoyl-ACP (n-C12:0ACP) + Glycerol 3-phosphate → 1-dodecanoyl-sn-glycerol 3-phosphate + Acyl carrier protein  (cytosol)

7. 1-tetradecanoyl-sn-glycerol 3-phosphate O-acyltransferase (n-C12:0), EC 2.3.1.51
   1-dodecanoyl-sn-glycerol 3-phosphate + Dodecanoyl-ACP (n-C12:0ACP) → Acyl carrier protein + 1,2-didodecanoyl-sn-glycerol 3-phosphate  (cytosol)
   Genes: WP_085157286.1

8. CDP-diacylglycerol synthetase (n-C12:0), EC 2.7.7.41
   CTP + H+ + 1,2-didodecanoyl-sn-glycerol 3-phosphate → CDP-1,2-didodecanoylglycerol + Diphosphate  (cytosol)
   Genes: WP_085158521.1

9. CDP-Diacylglycerol pyrophostatase (n-C12:0), EC 3.6.1.26
   CDP-1,2-didodecanoylglycerol + H2O → CMP + 2 H+ + 1,2-didodecanoyl-sn-glycerol 3-phosphate  (cytosol)

10. Glycerol-3-phosphate acyltransferase (C14:0), EC 2.3.1.15
   Glycerol 3-phosphate + Myristoyl-ACP (n-C14:0ACP) → 1-tetradecanoyl-sn-glycerol 3-phosphate + Acyl carrier protein  (cytosol)

11. 1-tetradecanoyl-sn-glycerol 3-phosphate O-acyltransferase (n-C14:0), EC 2.3.1.51
   1-tetradecanoyl-sn-glycerol 3-phosphate + Myristoyl-ACP (n-C14:0ACP) → Acyl carrier protein + 1,2-ditetradecanoyl-sn-glycerol 3-phosphate  (cytosol)
   Genes: WP_085157286.1

12. CDP-diacylglycerol synthetase (n-C14:0), EC 2.7.7.41
   CTP + H+ + 1,2-ditetradecanoyl-sn-glycerol 3-phosphate → CDP-1,2-ditetradecanoylglycerol + Diphosphate  (cytosol)
   Genes: WP_085158521.1

13. CDP-Diacylglycerol pyrophostatase (n-C14:0), EC 3.6.1.26
   CDP-1,2-ditetradecanoylglycerol + H2O → CMP + 2 H+ + 1,2-ditetradecanoyl-sn-glycerol 3-phosphate  (cytosol)

14. Glycerol-3-phosphate acyltransferase (C14:1), EC 2.3.1.15
   Glycerol 3-phosphate + Cis-tetradec-7-enoyl-[acyl-carrier protein] (n-C14:1) → 1-tetradec-7-enoyl-sn-glycerol 3-phosphate + Acyl carrier protein  (cytosol)

15. 1-tetradec-7-enoyl-sn-glycerol 3-phosphate O-acyltransferase (n-C14:1), EC 2.3.1.51
   1-tetradec-7-enoyl-sn-glycerol 3-phosphate + Cis-tetradec-7-enoyl-[acyl-carrier protein] (n-C14:1) → Acyl carrier protein + 1,2-ditetradec-7-enoyl-sn-glycerol 3-phosphate  (cytosol)
   Genes: WP_085157286.1

16. Glycerol-3-phosphate acyltransferase (C16:0), EC 2.3.1.15
   Glycerol 3-phosphate + Palmitoyl-ACP (n-C16:0ACP) → 1-hexadecanoyl-sn-glycerol 3-phosphate + Acyl carrier protein  (cytosol)
   Genes: WP_085160856.1

17. 1-hexadecanoyl-sn-glycerol 3-phosphate O-acyltransferase (n-C16:0), EC 2.3.1.51
   1-hexadecanoyl-sn-glycerol 3-phosphate + Palmitoyl-ACP (n-C16:0ACP) → Acyl carrier protein + 1,2-dihexadecanoyl-sn-glycerol 3-phosphate  (cytosol)
   Genes: WP_085157286.1 or WP_085161875.1 or WP_085162968.1

18. CDP-diacylglycerol synthetase (n-C16:0), EC 2.7.7.41
   CTP + H+ + 1,2-dihexadecanoyl-sn-glycerol 3-phosphate → CDP-1,2-dihexadecanoylglycerol + Diphosphate  (cytosol)
   Genes: WP_085158521.1 or WP_085162865.1

19. CDP-Diacylglycerol pyrophostatase (n-C16:0), EC 3.6.1.26
   CDP-1,2-dihexadecanoylglycerol + H2O → CMP + 2 H+ + 1,2-dihexadecanoyl-sn-glycerol 3-phosphate  (cytosol)
   Genes: WP_085159160.1

20. Phosphatidate phosphatase (n-C16:0), EC 3.1.3.4
   H2O + 1,2-dihexadecanoyl-sn-glycerol 3-phosphate → 1,2-Diacyl-sn-glycerol (dihexadecanoyl, n-C16:0) + Phosphate  (cytosol)
   Genes: WP_085160407.1

21. Diacylglycerol kinase (n-C16:0), EC 2.7.1.107
   1,2-Diacyl-sn-glycerol (dihexadecanoyl, n-C16:0) + ATP → ADP + H+ + 1,2-dihexadecanoyl-sn-glycerol 3-phosphate  (cytosol)

22. CDPPT160
   CDP-1,2-dihexadecanoylglycerol + Myo-Inositol → CMP + H+ + Phosphatidyl 1D myo inositol  (cytosol)
   Genes: WP_085156835.1

23. Phosphatidylglycerol synthase (n-C16:0), EC 2.7.8.5
   CDP-1,2-dihexadecanoylglycerol + Glycerol 3-phosphate → CMP + H+ + Phosphatidylglycerophosphate (dihexadecanoyl, n-C16:0)  (cytosol)
   Genes: WP_085158335.1 or WP_085158728.1

24. Phosphatidylserine syntase (n-C16:0), EC 2.7.8.8
   CDP-1,2-dihexadecanoylglycerol + L-Serine → CMP + H+ + Phosphatidylserine (dihexadecanoyl, n-C16:0)  (cytosol)
   Genes: WP_085157920.1

25. Phosphatidylserine decarboxylase (n-C16:0), EC 4.1.1.65
   H+ + Phosphatidylserine (dihexadecanoyl, n-C16:0) → CO2 + Phosphatidylethanolamine (dihexadecanoyl, n-C16:0)  (cytosol)
   Genes: WP_085157922.1

26. Glycerol-3-phosphate acyltransferase (C16:1), EC 2.3.1.15
   Glycerol 3-phosphate + Cis-hexadec-9-enoyl-[acyl-carrier protein] (n-C16:1) → 1-hexadec-9-enoyl-sn-glycerol 3-phosphate + Acyl carrier protein  (cytosol)

27. 1-hexadec-7-enoyl-sn-glycerol 3-phosphate O-acyltransferase (n-C16:1), EC 2.3.1.51
   1-hexadec-9-enoyl-sn-glycerol 3-phosphate + Cis-hexadec-9-enoyl-[acyl-carrier protein] (n-C16:1) → Acyl carrier protein + 1,2-dihexadec-9-enoyl-sn-glycerol 3-phosphate  (cytosol)
   Genes: WP_085157286.1

28. CDP-diacylglycerol synthetase (n-C16:1), EC 2.7.7.41
   CTP + H+ + 1,2-dihexadec-9-enoyl-sn-glycerol 3-phosphate → CDP-1,2-dihexadec-9-enoylglycerol + Diphosphate  (cytosol)
   Genes: WP_085158521.1

29. CDP-Diacylglycerol pyrophostatase (n-C16:1), EC 3.6.1.26
   CDP-1,2-dihexadec-9-enoylglycerol + H2O → CMP + 2 H+ + 1,2-dihexadec-9-enoyl-sn-glycerol 3-phosphate  (cytosol)

30. Glycerol-3-phosphate acyltransferase (C18:0), EC 2.3.1.15
   Glycerol 3-phosphate + Octadecanoyl-ACP (n-C18:0ACP) → 1-octadecanoyl-sn-glycerol 3-phosphate + Acyl carrier protein  (cytosol)

31. 1-octadecanoyl-sn-glycerol 3-phosphate O-acyltransferase (n-C18:0), EC 2.3.1.51
   1-octadecanoyl-sn-glycerol 3-phosphate + Octadecanoyl-ACP (n-C18:0ACP) → Acyl carrier protein + 1,2-dioctadecanoyl-sn-glycerol 3-phosphate  (cytosol)
   Genes: WP_085157286.1

32. Glycerol-3-phosphate acyltransferase (C18:1), EC 2.3.1.15
   Glycerol 3-phosphate + Cis-octadec-11-enoyl-[acyl-carrier protein] (n-C18:1) → 1-octadec-11-enoyl-sn-glycerol 3-phosphate + Acyl carrier protein  (cytosol)

33. 1-octadec-7-enoyl-sn-glycerol 3-phosphate O-acyltransferase (n-C18:1), EC 2.3.1.51
   1-octadec-11-enoyl-sn-glycerol 3-phosphate + Cis-octadec-11-enoyl-[acyl-carrier protein] (n-C18:1) → Acyl carrier protein + 1,2-dioctadec-11-enoyl-sn-glycerol 3-phosphate  (cytosol)
   Genes: WP_085157286.1

34. CDP-diacylglycerol synthetase (n-C18:1), EC 2.7.7.41
   CTP + H+ + 1,2-dioctadec-11-enoyl-sn-glycerol 3-phosphate → CDP-1,2-dioctadec-11-enoylglycerol + Diphosphate  (cytosol)
   Genes: WP_085158521.1

35. CDP-Diacylglycerol pyrophostatase (n-C18:1), EC 3.6.1.26
   CDP-1,2-dioctadec-11-enoylglycerol + H2O → CMP + 2 H+ + 1,2-dioctadec-11-enoyl-sn-glycerol 3-phosphate  (cytosol)

36. Glycerol-3-phosphate dehydrogenase (NAD), EC 1.1.1.94
   Glycerol 3-phosphate + NAD+ ⇌ Dihydroxyacetone phosphate + H+ + NADH  (cytosol)
   Genes: WP_085157304.1 or WP_085157768.1 or WP_085159405.1 or WP_085161818.1

37. Lysophospholipase L2 (2-acylglycerophosphotidate, n-C12:0), EC 3.1.1.5
   2-dodecanoyl-sn-glycerol 3-phosphate + H2O → Dodecanoate (n-C12:0) + Glycerol 3-phosphate + 2 H+  (cytosol)

38. 2-acyl-glycerophospho-ethanolamine acyltransferase (n-C12:0)
   2-Acyl-sn-glycero-3-phosphoethanolamine (n-C12:0) + ATP + Dodecanoate (n-C12:0) → AMP + Phosphatidylethanolamine (didodecanoyl, n-C12:0) + Diphosphate  (cytosol)

39. 2-acyl-glycerophospho-glycerol acyltransferase (n-C12:0)
   2-Acyl-sn-glycero-3-phosphoglycerol (n-C12:0) + ATP + Dodecanoate (n-C12:0) → AMP + Phosphatidylglycerol (didodecanoyl, n-C12:0) + Diphosphate  (cytosol)

40. Lysophospholipase L2 (2-acylglycerophosphotidate, n-C14:0), EC 3.1.1.5
   2-tetradecanoyl-sn-glycerol 3-phosphate + H2O → Glycerol 3-phosphate + 2 H+ + Tetradecanoate (n-C14:0)  (cytosol)

41. 2-acyl-glycerophospho-ethanolamine acyltransferase (n-C14:0)
   2-Acyl-sn-glycero-3-phosphoethanolamine (n-C14:0) + ATP + Tetradecanoate (n-C14:0) → AMP + Phosphatidylethanolamine (ditetradecanoyl, n-C14:0) + Diphosphate  (cytosol)

42. 2-acyl-glycerophospho-glycerol acyltransferase (n-C14:0)
   2-Acyl-sn-glycero-3-phosphoglycerol (n-C14:0) + ATP + Tetradecanoate (n-C14:0) → AMP + Phosphatidylglycerol (ditetradecanoyl, n-C14:0) + Diphosphate  (cytosol)

43. Lysophospholipase L2 (2-acylglycerophosphotidate, n-C14:1), EC 3.1.1.5
   2-tetradec-7-enoyl-sn-glycerol 3-phosphate + H2O → Glycerol 3-phosphate + 2 H+ + Tetradecenoate (n-C14:1)  (cytosol)

44. 2-acyl-glycerophospho-glycerol acyltransferase (n-C14:1)
   2-Acyl-sn-glycero-3-phosphoglycerol (n-C14:1) + ATP + Tetradecenoate (n-C14:1) → AMP + Phosphatidylglycerol (ditetradec-7-enoyl, n-C14:1) + Diphosphate  (cytosol)

45. Lysophospholipase L2 (2-acylglycerophosphotidate, n-C16:1)
   2-hexadec-9-enoyl-sn-glycerol 3-phosphate + H2O → Glycerol 3-phosphate + 2 H+ + Hexadecenoate (n-C16:1)  (cytosol)

46. 2-acyl-glycerophospho-ethanolamine acyltransferase (n-C16:1)
   2-Acyl-sn-glycero-3-phosphoethanolamine (n-C16:1) + ATP + Hexadecenoate (n-C16:1) → AMP + Phosphatidylethanolamine (dihexadec-9enoyl, n-C16:1) + Diphosphate  (cytosol)

47. 2-acyl-glycerophospho-glycerol acyltransferase (n-C16:1)
   2-Acyl-sn-glycero-3-phosphoglycerol (n-C16:1) + ATP + Hexadecenoate (n-C16:1) → AMP + Phosphatidylglycerol (dihexadec-9-enoyl, n-C16:1) + Diphosphate  (cytosol)

48. Lysophospholipase L2 (2-acylglycerophosphotidate, n-C18:1)
   2-octadec-11-enoyl-sn-glycerol 3-phosphate + H2O → Glycerol 3-phosphate + 2 H+ + Octadecenoate (n-C18:1)  (cytosol)

49. 2-acyl-glycerophospho-glycerol acyltransferase (n-C18:1)
   2-Acyl-sn-glycero-3-phosphoglycerol (n-C18:1) + ATP + Octadecenoate (n-C18:1) → AMP + Phosphatidylglycerol (dioctadec-11-enoyl, n-C18:1) + Diphosphate  (cytosol)

50. Lysophospholipase L2 (2-acylglycerophosphoethanolamine, n-C16:0), EC 3.1.1.5
   2-Acyl-sn-glycero-3-phosphoethanolamine (n-C16:0) + H2O → Sn-Glycero-3-phosphoethanolamine + H+ + Hexadecanoate (n-C16:0)  (cytosol)
   Genes: WP_085162766.1

51. Glycerophosphodiester phosphodiesterase (Glycerophosphoethanolamine), EC 3.1.4.46
   Sn-Glycero-3-phosphoethanolamine + H2O → Ethanolamine + Glycerol 3-phosphate + H+  (cytosol)
   Genes: WP_085159247.1 or WP_085159564.1 or WP_085162694.1

52. Lysophospholipase L2 (2-acylglycerophosphoethanolamine, n-C18:0), EC 3.1.1.5
   2-Acyl-sn-glycero-3-phosphoethanolamine (n-C18:0) + H2O → Sn-Glycero-3-phosphoethanolamine + H+ + Octadecanoate (n-C18:0)  (cytosol)
   Genes: WP_085162766.1

53. 2-acyl-glycerophospho-glycerol acyltransferase (n-C18:0)
   2-Acyl-sn-glycero-3-phosphoglycerol (n-C18:0) + ATP + Octadecanoate (n-C18:0) → AMP + Phosphatidylglycerol (dioctadecanoyl, n-C18:0) + Diphosphate  (cytosol)

54. Phosphatidate phosphatase (periplasmic, n-C18:0)
   H2O + 1,2-dioctadecanoyl-sn-glycerol 3-phosphate → 1,2-Diacyl-sn-glycerol (dioctadecanoyl, n-C18:0) + Phosphate  (periplasm)

55. Phosphatidylglycerol phosphate phosphatase (periplasm, n-C16:0), EC 3.1.3.27
   H2O + Phosphatidylglycerophosphate (dihexadecanoyl, n-C16:0) → Phosphatidylglycerol (dihexadecanoyl, n-C16:0) + Phosphate  (periplasm)

56. Phospholipase A2 (phosphatidylglycerol, n-C16:0) (periplasm)
   H2O + Phosphatidylglycerol (dihexadecanoyl, n-C16:0) → 1-Acyl-sn-glycero-3-phosphoglycerol (n-C16:0) + H+ + Hexadecanoate (n-C16:0)  (periplasm)

57. Lysophospholipase L1 (2-acylglycerophosphoglycerol, n-C16:0) (periplasm)
   1-Acyl-sn-glycero-3-phosphoglycerol (n-C16:0) + H2O → Glycerophosphoglycerol + H+ + Hexadecanoate (n-C16:0)  (periplasm)

58. Phospholipase A1 (phosphatidate, n-C12:0) (periplasm), EC 3.1.1.32
   H2O + 1,2-didodecanoyl-sn-glycerol 3-phosphate → 2-dodecanoyl-sn-glycerol 3-phosphate + Dodecanoate (n-C12:0)  (periplasm)

59. Phospholipase A1 (phosphatidate, n-C14:0) (periplasm), EC 3.1.1.32
   H2O + 1,2-ditetradecanoyl-sn-glycerol 3-phosphate → 2-tetradecanoyl-sn-glycerol 3-phosphate + Tetradecanoate (n-C14:0)  (periplasm)

60. Phospholipase A1 (phosphatidate, n-C14:1) (periplasm), EC 3.1.1.32
   H2O + 1,2-ditetradec-7-enoyl-sn-glycerol 3-phosphate → 2-tetradec-7-enoyl-sn-glycerol 3-phosphate + Tetradecenoate (n-C14:1)  (periplasm)

61. Phospholipase A1 (phosphatidate, n-C16:1) (periplasm)
   H2O + 1,2-dihexadec-9-enoyl-sn-glycerol 3-phosphate → 2-hexadec-9-enoyl-sn-glycerol 3-phosphate + Hexadecenoate (n-C16:1)  (periplasm)

62. Phospholipase A1 (phosphatidate, n-C18:1) (periplasm)
   H2O + 1,2-dioctadec-11-enoyl-sn-glycerol 3-phosphate → 2-octadec-11-enoyl-sn-glycerol 3-phosphate + Octadecenoate (n-C18:1)  (periplasm)

63. Phospholipase A1 (phosphatidylethanolamine, n-C12:0) (periplasm)
   H2O + Phosphatidylethanolamine (didodecanoyl, n-C12:0) → 2-Acyl-sn-glycero-3-phosphoethanolamine (n-C12:0) + Dodecanoate (n-C12:0) + H+  (periplasm)

64. Phospholipase A1 (phosphatidylethanolamine, n-C14:0) (periplasm)
   H2O + Phosphatidylethanolamine (ditetradecanoyl, n-C14:0) → 2-Acyl-sn-glycero-3-phosphoethanolamine (n-C14:0) + H+ + Tetradecanoate (n-C14:0)  (periplasm)

65. Phospholipase A1 (phosphatidylethanolamine, n-C16:0) (periplasm), EC 3.1.1.32
   H2O + Phosphatidylethanolamine (dihexadecanoyl, n-C16:0) → 2-Acyl-sn-glycero-3-phosphoethanolamine (n-C16:0) + H+ + Hexadecanoate (n-C16:0)  (periplasm)

66. Phospholipase A1 (phosphatidylethanolamine, n-C16:1) (periplasm)
   H2O + Phosphatidylethanolamine (dihexadec-9enoyl, n-C16:1) → 2-Acyl-sn-glycero-3-phosphoethanolamine (n-C16:1) + H+ + Hexadecenoate (n-C16:1)  (periplasm)

67. Phospholipase A1 (phosphatidylethanolamine, n-C18:0) (periplasm), EC 3.1.1.32
   H2O + Phosphatidylethanolamine (dioctadecanoyl, n-C18:0) → 2-Acyl-sn-glycero-3-phosphoethanolamine (n-C18:0) + H+ + Octadecanoate (n-C18:0)  (periplasm)

68. Phospholipase A1 (phosphatidylglycerol, n-C12:0) (periplasm)
   H2O + Phosphatidylglycerol (didodecanoyl, n-C12:0) → 2-Acyl-sn-glycero-3-phosphoglycerol (n-C12:0) + Dodecanoate (n-C12:0) + H+  (periplasm)

69. Phospholipase A1 (phosphatidylglycerol, n-C14:0) (periplasm)
   H2O + Phosphatidylglycerol (ditetradecanoyl, n-C14:0) → 2-Acyl-sn-glycero-3-phosphoglycerol (n-C14:0) + H+ + Tetradecanoate (n-C14:0)  (periplasm)

70. Phospholipase A1 (phosphatidylglycerol, n-C14:1) (periplasm)
   H2O + Phosphatidylglycerol (ditetradec-7-enoyl, n-C14:1) → 2-Acyl-sn-glycero-3-phosphoglycerol (n-C14:1) + H+ + Tetradecenoate (n-C14:1)  (periplasm)

71. Phospholipase A1 (phosphatidylglycerol, n-C16:1) (periplasm)
   H2O + Phosphatidylglycerol (dihexadec-9-enoyl, n-C16:1) → 2-Acyl-sn-glycero-3-phosphoglycerol (n-C16:1) + H+ + Hexadecenoate (n-C16:1)  (periplasm)

72. Phospholipase A1 (phosphatidylglycerol, n-C18:0) (periplasm)
   H2O + Phosphatidylglycerol (dioctadecanoyl, n-C18:0) → 2-Acyl-sn-glycero-3-phosphoglycerol (n-C18:0) + H+ + Octadecanoate (n-C18:0)  (periplasm)

73. Phospholipase A1 (phosphatidylglycerol, n-C18:1) (periplasm)
   H2O + Phosphatidylglycerol (dioctadec-11-enoyl, n-C18:1) → 2-Acyl-sn-glycero-3-phosphoglycerol (n-C18:1) + H+ + Octadecenoate (n-C18:1)  (periplasm)

74. Sulfite reductase
   5 H+ + 3 NADH + Sulfite → 3 H2O + Hydrogen sulfide + 3 NAD+  (cytosol)

75. CDP-Diacylglycerol pyrophostatase (C16:0, C19:0)
   H2O + Cdp diacylglycerol (C16:0, C19:0) → CMP + 2 H+ + 1,2-sn-glycerol 3-phosphate  (cytosol)
   Genes: WP_085159160.1

76. CDP-diacylglycerol synthetase (C16:0, C19:0)
   CTP + H+ + 1,2-sn-glycerol 3-phosphate → Diphosphate + Cdp diacylglycerol (C16:0, C19:0)  (cytosol)
   Genes: WP_085162865.1

77. CDAPPA190
   H2O + Cdp diacylglycerol (C19:0, C19:0) → CMP + 2 H+ + 1,2-sn-glycerol 3-phosphate  (cytosol)
   Genes: WP_085159160.1

78. DASYN190190
   CTP + H+ + 1,2-sn-glycerol 3-phosphate → Diphosphate + Cdp diacylglycerol (C19:0, C19:0)  (cytosol)
   Genes: WP_085162865.1

Genes: WP_085157286.1, WP_085161875.1, WP_085162968.1, WP_085159160.1, WP_085156835.1, WP_085158521.1, WP_085162865.1, WP_085160856.1, WP_085157304.1, WP_085157768.1, WP_085159405.1, WP_085161818.1, WP_085159247.1, WP_085159564.1, WP_085162694.1, WP_085162766.1, WP_085160407.1, WP_085158335.1, WP_085158728.1, WP_085157922.1, WP_085157920.1

Subsystem: Glycerophospholipid metabolism